7-cyano-7-deazaguanine biosynthesis in Synechococcus lacustris str. Tous

Class: Purine metabolism. Proteins placed by automatic annotation (unreviewed entries).

Member: 6-carboxytetrahydropterin synthase (EC 4.1.2.50). Genes: C7K08_09180 (A0A2P7EDA3), C7K08_07895 (A0A2P7EDZ1)
  7,8-dihydroneopterin 3'-triphosphate + H2O = 6-carboxy-5,6,7,8-tetrahydropterin + triphosphate + acetaldehyde + 2 H(+) [RHEA:27966]
Member: 7-carboxy-7-deazaguanine synthase (EC 4.3.99.3). Genes: queE (C7K08_05690, A0A2P7EFD1)
  6-carboxy-5,6,7,8-tetrahydropterin + H(+) = 7-carboxy-7-carbaguanine + NH4(+) [RHEA:27974]
Member: 7-cyano-7-deazaguanine synthase (EC 6.3.4.20). Genes: queC (C7K08_05700, A0A2P7EF62)
  7-carboxy-7-carbaguanine + NH4(+) + 2 ATP = 7-cyano-7-carbaguanine + 2 AMP + 2 diphosphate + 2 H(+) [RHEA:27982]
